Organism: Streptococcus pneumoniae D39
Source: SPNE373153Cyc 17.0 (computationally predicted pathway/genome database)

Reactions in order:
1. chorismate => prephenate (EC 5.4.99.5)
   enzyme: orf, encoded by SPD_1151; located in cytoplasm
2. prephenate + NAD+ => 4-hydroxyphenylpyruvate + CO2 + NADH (EC 1.3.1.12)
   enzyme: prephenate dehydrogenase, encoded by tyrA (SPD_1207); located in cytoplasm
3. 4-hydroxyphenylpyruvate + L-glutamate => L-tyrosine + 2-oxoglutarate (EC 2.6.1.57)
   no enzyme is linked to this step in the database

Genes (3): SPD_1151, tyrA, araT

This is the pathway tyrosine biosynthesis I

Identifier: TYRSYN
Pathway class: Tyrosine Biosynthesis
Part of: superpathway of phenylalanine, tyrosine, and tryptophan biosynthesis
Linked pathways: prephenate -> phenylalanine biosynthesis I; chorismate -> chorismate biosynthesis I
Evidence: computational
